49283.16 (emmamglass/ProbioticsAndWomensHealth): Steroid hormone biosynthesis
Organism: Paenibacillus thiaminolyticus
7 reactions and 3 genes.
The model file names no subsystems; reactions are grouped by the subsystem or pathway that their identifiers have in BiGG, VMH, KEGG or MetaCyc, so a group may be only a fragment of its pathway.
Gene identifiers with a prefix, such as metg:HT051_00245, appear to be sequence matches in KEGG and can belong to other species.

- Estradiol + NAD ⇌ Estrone + NADH + H+ in the cytosol. 17beta,20alpha-hydroxysteroid dehydrogenase (EC 1.1.1.51, 1.1.1.62), encoded by metg:HT051_00245.
- NADP + Estradiol ⇌ NADPH + H+ + Estrone in the cytosol. 17beta,20alpha-hydroxysteroid dehydrogenase (EC 1.1.1.51, 1.1.1.62), encoded by metg:HT051_00245.
- Androstenediol + NADP ⇌ DHA + NADPH + H+ in the cytosol. Androst-5-ene-3beta,17beta-diol:NADP+ oxidoreductase (EC 1.1.1.51), encoded by metg:HT051_00245.
- NAD + Androstenediol ⇌ NADH + H+ + DHA in the cytosol. Androst-5-ene-3beta,17beta-diol:NAD+ oxidoreductase (EC 1.1.1.51), encoded by metg:HT051_00245.
- Testosterone + NAD ⇌ Androstenedione + NADH + H+ in the cytosol. 3-Alpha (17-Beta)-Hydroxysteroid Dehydrogenase (Nad+) (EC 1.1.1.239, 1.1.1.51, 1.1.1.63), encoded by metg:HT051_00245.
- NADP + Testosterone ⇌ NADPH + H+ + Androstenedione in the cytosol. Testosterone 17-Beta-Dehydrogenase (Nadp+) (EC 1.1.1.51, 1.1.1.64), encoded by metg:HT051_00245.
- Estrone 3-sulfate + H2O → Sulfate + H+ + Estrone in the cytosol. Estrone 3-sulfate sulfohydrolase (EC 3.1.6.1, 3.1.6.2), encoded by pib:BBD41_05085 or vir:X953_15095.

Genes: metg:HT051_00245, pib:BBD41_05085, vir:X953_15095